# Redox homeostasis > glutathione-based redox regulation > glutathione S-transferase activities > class zeta glutathione S-transferase

Organism: Petunia axillaris
Source: MapMan bin assignment (PLAZA 5.0)

Genes assigned to this bin (2):
- Peaxi162Scf00021g01724
- Peaxi162Scf00194g00816

Identifier: 10.3.3.1
Parent bin: Redox homeostasis > glutathione-based redox regulation > glutathione S-transferase activities
